Pathway: Vitamin B6 metabolism - Dictyoglomus thermophilum
KEGG pathway dth00750
Organism: Dictyoglomus thermophilum (Prokaryotes > Bacteria > Dictyoglomota > Dictyoglomus)
Projected from a reference pathway through KEGG orthologs, so not all of it need apply to this organism.
Class: Metabolism > Metabolism of cofactors and vitamins

Reactions:
D-Ribose 5-phosphate + D-Glyceraldehyde 3-phosphate + L-Glutamine => Pyridoxal phosphate. D-Ribose 5-phosphate + D-Glyceraldehyde 3-phosphate + L-Glutamine <=> Pyridoxal phosphate + L-Glutamate + 3 H2O + Orthophosphate (R10089, EC 4.3.3.6). Catalysed by pyridoxal 5'-phosphate synthase pdxS subunit: DICTH_1374; pyridoxal 5'-phosphate synthase pdxT subunit: DICTH_1373.
O-Phospho-4-hydroxy-L-threonine => 4-Hydroxy-L-threonine. O-Phospho-4-hydroxy-L-threonine + H2O <=> 4-Hydroxy-L-threonine + Orthophosphate (R05086, EC 4.2.3.1). Catalysed by threonine synthase: thrC (DICTH_1253).

Modules complete in this genome:
Pyridoxal phosphate biosynthesis, R5P + glyceraldehyde-3P + glutamine => pyridoxal-P (M00916)
